# Lipid metabolism > lipid droplet-associated activities > associated factor (LDAP)

Organism: Solanum lycopersicum
Source: MapMan bin assignment (PLAZA 5.0)

Genes assigned to this bin (3):
- LOC101253428 (stress-related protein)
- Solyc05g015390.3
- LOC101250630 (stress-related protein)

Identifier: 5.9.5
Parent bin: Lipid metabolism > lipid droplet-associated activities
